# Glycine, serine and threonine metabolism - Methanococcoides mangrovi FTZ1
KEGG pathway mmap00260
Organism: Methanococcoides mangrovi FTZ1
The steps and any description are KEGG's general ones. This genome's genes are matched to them by orthology.
Only part of this genome's gene assignments is listed here.
Class: Metabolism > Amino acid metabolism

Reactions
- O-Phospho-L-serine => L-Serine. O-Phospho-L-serine + H2O <=> L-Serine + Orthophosphate (R00582, EC 3.1.3.3). Catalysed by phosphoserine phosphatase: serB (ACR3I3_07090).
- 2-Phospho-D-glycerate <=> 3-Phospho-D-glycerate (R01518, EC 5.4.2.12). Catalysed by 2,3-bisphosphoglycerate-independent phosphoglycerate mutase: ACR3I3_01880.
